coenzyme A biosynthesis I (prokaryotic)

Organism: Zea mays P39
Source: MaizeGDB_E2P2_P39 E2P2 pathway table (computationally predicted pathway/genome database)

Identifier: COA-PWY
Synonyms: CoA biosynthesis
Pathway class: Coenzyme A Biosynthesis
Linked pathways: (R)-4'-phosphopantothenate -> phosphopantothenate biosynthesis I; 3'-dephospho-CoA -> citrate lyase activation
Evidence in the reference record: experimental

Summary (from the reference record of this pathway):
General background: Coenzyme A (CoA) is a cofactor of ubiquitous occurrence in plants, bacteria and animals needed in a large number of enzymatic reactions central to intermediary metabolism, including the oxidation of fatty acids, carbohydrates, and amino acids. Coenzyme A is the common acyl carrier in prokaryotic and eukaryotic cells required for a multitude of reactions for both biosynthetic and degradative pathways amongst others forming derivatives that are key intermediates in energy metabolism [PMID 16415216]. The biosynthesis of CoA is of equal importance with regard to its recognition as a target for antibacterial drug discovery and to the association of human neurodegenerative disorder with mutations in pantothenate kinase [PMID 15893380]. About the pathway: The biosynthesis of CoA is carried out from pantothenate in five enzymatic steps. All of the enzymes involved have been recently identified in Arabidopsis thaliana and the metabolic sequence confirmed in vitro by combining the recombinant enzymes [PMID 12860978]. Pantothenate kinase, the enzyme catalyzing the first step, phosphorylates 4'-phosphopantothenate to 4'-phosphopantothenate followed by the addition of cysteine resulting in the formation of (R)-4'-phospho-N-pantothenoylcysteine (PPC). PPC is decarboxylated in the next reaction to 4'-phosphopantetheine and then in two successive reactions converted to CoA by the enzymatic action of 4'-phosphopantetheine adenylyltransferase and dephospho-CoA kinase [PMID 12860978] [PMID 12614618]. The reactions in the biosynthetic route towards CoA parallel the reaction sequence obtained in bacteria but differ regarding the functionality of the involved enzymes. In plants every step is catalyzed by single monofunctional enzymes, whereas in bacteria and mammals bifunctional enzymes are employed [PMID 16415216].

Steps:
1. (R)-4'-phosphopantothenate + L-cysteine + CTP => (R)-4'-phosphopantothenoyl-L-cysteine + diphosphate + CMP + H+ (EC 6.3.2.5; P-PANTOCYSLIG-RXN)
   enzyme: phosphopantothenate--cysteine ligase (CTP), encoded by Zm00040ab195270, Zm00040ab441480
2. H+ + (R)-4'-phosphopantothenoyl-L-cysteine => 4'-phosphopantetheine + CO2 (EC 4.1.1.36; P-PANTOCYSDECARB-RXN)
   enzyme: phosphopantothenoylcysteine decarboxylase, encoded by Zm00040ab005520, Zm00040ab128340, Zm00040ab397920
3. H+ + 4'-phosphopantetheine + ATP => 3'-dephospho-CoA + diphosphate (EC 2.7.7.3; PANTEPADENYLYLTRAN-RXN)
   enzyme: pantetheine-phosphate adenylyltransferase, encoded by Zm00040ab246660, Zm00040ab320600
4. 3'-dephospho-CoA + ATP => coenzyme A + ADP + H+ (EC 2.7.1.24; DEPHOSPHOCOAKIN-RXN)
   enzyme: dephospho-CoA kinase, encoded by Zm00040ab043440, Zm00040ab363140

Genes (9): Zm00040ab195270, Zm00040ab441480, Zm00040ab005520, Zm00040ab128340, Zm00040ab397920, Zm00040ab246660, Zm00040ab320600, Zm00040ab043440, Zm00040ab363140
